Organism: Brassica oleracea
Source: MapMan bin assignment (PLAZA 5.0)

Genes assigned to this bin (2):
- BolC3t19886H
- BolC5t31594H

MapMan bin: Protein homeostasis > protein quality control > ER Quality Control (ERQC) machinery > calnexin/calreticulin chaperone system > alpha-1,2 mannosidase (MNS)
Identifier: 19.1.1.1.3
Parent bin: Protein homeostasis > protein quality control > ER Quality Control (ERQC) machinery > calnexin/calreticulin chaperone system
